Organism: Saccharum spontaneum
Source: MapMan bin assignment (PLAZA 5.0)

Genes assigned to this bin (2):
- Sspon.02G0007540-1A
- Sspon.02G0007540-3C

MapMan bin: Solute transport > carrier-mediated transport > MOP superfamily > lipid-linked oligosaccharide transporter (RFT)
Identifier: 24.2.4.2
Parent bin: Solute transport > carrier-mediated transport > MOP superfamily
